Organism: Oharaeibacter diazotrophicus. Proteins placed by automatic annotation (unreviewed entries).

Sub-pathway: acetyl-CoA from acetate
Step 1 of 2: acetate kinase (EC 2.7.2.1). Genes: ackA (EDD54_3705, A0A4V6PVD9)
  acetate + ATP = acetyl phosphate + ADP [RHEA:11352]

Pathway: acetyl-CoA biosynthesis (metabolic intermediate biosynthesis) in Oharaeibacter diazotrophicus.
